Organism: Eucalyptus grandis
Source: MapMan bin assignment (MapMan 3, Phytozome 201)

Genes assigned to this bin (1):
- alpha-tocopherol

MapMan bin: secondary metabolism > isoprenoids > tocopherol biosynthesis
Identifier: 16.1.3.1003
Parent bin: secondary metabolism > isoprenoids > tocopherol biosynthesis
